Molybdopterin biosynthesis in Beauveria bassiana ARSEF 2860

Class: Cofactor biosynthesis. Proteins placed by automatic annotation (unreviewed entries).

Member: molybdopterin synthase (EC 2.8.1.12). Genes: cnxH (BBA_06648, J5JMI2)
  2 [molybdopterin-synthase sulfur-carrier protein]-C-terminal-Gly-aminoethanethioate + cyclic pyranopterin phosphate + H2O = molybdopterin + 2 [molybdopterin-synthase sulfur-carrier protein]-C-terminal Gly-Gly + 2 H(+) [RHEA:26333]
Member: molybdopterin molybdotransferase (EC 2.10.1.1); molybdopterin adenylyltransferase (EC 2.7.7.75). Genes: BBA_05194 (J5JK23)
  adenylyl-molybdopterin + molybdate = Mo-molybdopterin + AMP + H(+) [RHEA:35047]
  molybdopterin + ATP + H(+) = adenylyl-molybdopterin + diphosphate [RHEA:31331]
Member: molybdopterin-synthase adenylyltransferase (EC 2.7.7.80); molybdopterin synthase sulfurtransferase (EC 2.8.1.11). Genes: uba4 (BBA_03059, J5JTJ5)
  [molybdopterin-synthase sulfur-carrier protein]-C-terminal Gly-Gly + ATP + H(+) = [molybdopterin-synthase sulfur-carrier protein]-C-terminal Gly-Gly-AMP + diphosphate [RHEA:43616]
  [molybdopterin-synthase sulfur-carrier protein]-C-terminal Gly-Gly-AMP + S-sulfanyl-L-cysteinyl-[cysteine desulfurase] + AH2 = [molybdopterin-synthase sulfur-carrier protein]-C-terminal-Gly-aminoethanethioate + L-cysteinyl-[cysteine desulfurase] + A + AMP + 2 H(+) [RHEA:48612]
Member: cyclic pyranopterin monophosphate synthase (EC 4.6.1.17); GTP 3',8-cyclase (EC 4.1.99.22). Genes: BBA_08384 (J4KLR6)
  (8S)-3',8-cyclo-7,8-dihydroguanosine 5'-triphosphate = cyclic pyranopterin phosphate + diphosphate [RHEA:49580]
  GTP + AH2 + S-adenosyl-L-methionine = (8S)-3',8-cyclo-7,8-dihydroguanosine 5'-triphosphate + 5'-deoxyadenosine + L-methionine + A + H(+) [RHEA:49576]
Other members. Genes: cnxG (BBA_08007, J5JHR2)
